Target: LITAF
Organism: Homo sapiens
Evidence: text mining, prediction, high-throughput screens or automatic expansion of pathway diagrams; not curated as such by hand
Identifier: Q99732
Protein name: Lipopolysaccharide-induced tumor necrosis factor-alpha factor

Text-mined or predicted regulation:
- LITAF (Lipopolysaccharide-induced tumor necrosis factor-alpha factor) induces transcription of LITAF [ExTRI; PMID 16954198, 21836606, 23795761]
- TBP (TATA-box-binding protein) induces transcription of LITAF [ExTRI; PMID 1990276, 7862148]
- ATF4 (Cyclic AMP-dependent transcription factor ATF-4) induces transcription of LITAF [ExTRI; PMID 18940792]
- DDIT3 (DNA damage-inducible transcript 3 protein) induces transcription of LITAF [ExTRI; PMID 18940792]
- DDIT3 (DDIT3 upstream open reading frame protein) induces transcription of LITAF [ExTRI; PMID 18940792]
- ESR1 (Estrogen receptor) induces transcription of LITAF [ExTRI, PAZAR, DoRothEA confidence D; PMID 7862148]
- FOS (Protein c-Fos) induces transcription of LITAF [ExTRI, PAZAR, DoRothEA confidence D; PMID 9632777]
- IRF3 (Interferon regulatory factor 3) induces transcription of LITAF [ExTRI; PMID 16186222]
- MAFG (Transcription factor MafG) induces transcription of LITAF [ExTRI; PMID 16738329]
- NCOR2 (Nuclear receptor corepressor 2) induces transcription of LITAF [ExTRI; PMID 14739255]
- NR2F2 (COUP transcription factor 2) induces transcription of LITAF [ExTRI; PMID 14739255]
- RUNX1 (Runt-related transcription factor 1) induces transcription of LITAF [ARACNe-GTEx, ExTRI, ReMap, DoRothEA confidence C; PMID 21836606]
- SP1 (Transcription factor Sp1) induces transcription of LITAF [ENCODE-distal, ExTRI, ReMap, DoRothEA confidence D; PMID 1730658]
- TCF3 (Transcription factor E2-alpha) induces transcription of LITAF [ExTRI, JASPAR, ReMap, DoRothEA confidence C; PMID 9632777]
- USF1 (Upstream stimulatory factor 1) induces transcription of LITAF [ENCODE-distal, ExTRI, ReMap, DoRothEA confidence D; PMID 1549117]
- WT1 (Wilms tumor protein) induces transcription of LITAF [ExTRI; PMID 8530399]
- Transcription factors without a cited paper, each regulates transcription of LITAF: ADNP, ARID2, ARID3A, ATF1, ATF3, ATF7, BACH2, BHLHE40, CBX2, CEBPB, CREB1, CUX1, EHF, ELF1, EPAS1, ESRRA, FLI1, GFI1B, GRHL2, IKZF1, JUN, JUND, KDM5B, KLF1, KLF4, KLF6, MAX, MAZ, MBD1, MBD3, MEF2B, MEF2C, MNT, MYB, MYC, NCOA1, NFE2, NFE2L2, NR2F6, NR3C1, PBX2, RBPJ, RFX5, RUNX3, SNAI2, SOX6, SPI1, SRF, TBX21, TERF1, TFAP2A, TFAP4, TP63, TP73, USF2, ZEB1, ZEB2, ZHX1, ZNF143, ZNF175, ZNF24, ZNF318, ZNF384, ZNF584, ZNF589, ZNF644, ZNF750, ZNF92 [ReMap, DoRothEA confidence D]; BATF, BCL11A, EP300, IRF4, MEF2A, NANOG, PAX5, RAD21 [ENCODE-distal]; CEBPA, MITF, STAT1 [PAZAR, ReMap, DoRothEA confidence B]; CREM, IRF1, RELA, STAT3, STAT5A, TEAD4 [ARACNe-GTEx, ReMap, DoRothEA confidence C]; CTCF, E2F1, E2F4, EGR1, FOXA1, GATA3, HNF4A [PAZAR, DoRothEA confidence D]; EBF1, POU2F2, TCF12 [ENCODE-distal, ReMap, DoRothEA confidence D]; ETS1 [ARACNe-GTEx, PAZAR, DoRothEA confidence D]; FOSL1 [JASPAR, ReMap, DoRothEA confidence C]; NEUROD1 [HOCOMOCO, JASPAR, ReMap, DoRothEA confidence C]; TFAP2C [JASPAR, PAZAR, ReMap, DoRothEA confidence B]